# Nitrogen metabolism - Pseudomonas graminis
KEGG pathway pgg00910
Organism: Pseudomonas graminis (Prokaryotes > Bacteria > other Gammaproteobacteria > Pseudomonas)
Genes are placed on KEGG's reference pathway by orthology. The organism may not use every step.
Class: Metabolism > Energy metabolism

Reactions:
- Nitrite => Ammonia. Ammonia + 3 NAD+ + 2 H2O <=> Nitrite + 3 NADH + 3 H+ (R00787, EC 1.7.1.15). Catalysed by nitrite reductase (NADH) large subunit: FX982_02703; nitrite reductase (NADH) small subunit: FX982_02702.
- Ammonia => L-Glutamine. ATP + L-Glutamate + Ammonia <=> ADP + Orthophosphate + L-Glutamine (R00253, EC 6.3.1.2). Catalysed by glutamine synthetase: FX982_01317, FX982_01814, FX982_01816, FX982_04843.
- L-Glutamate <=> Ammonia. L-Glutamate + NAD+ + H2O <=> 2-Oxoglutarate + Ammonia + NADH + H+ (R00243, EC 1.4.1.2). Catalysed by glutamate dehydrogenase: FX982_02848.
- L-Glutamate <=> Ammonia. L-Glutamate + NADP+ + H2O <=> 2-Oxoglutarate + Ammonia + NADPH + H+ (R00248, EC 1.4.1.13). Catalysed by glutamate synthase (NADPH) large chain: FX982_01901; glutamate synthase (NADPH) small chain: FX982_01902.
- L-Glutamine => L-Glutamate. 2 L-Glutamate + NADP+ <=> L-Glutamine + 2-Oxoglutarate + NADPH + H+ (R00114, EC 1.4.1.13). Catalysed by glutamate synthase (NADPH) large chain: FX982_01901; glutamate synthase (NADPH) small chain: FX982_01902.
- CO2 => HCO3-. HCO3- + H+ <=> CO2 + H2O (R10092, EC 4.2.1.1). Catalysed by carbonic anhydrase: FX982_00816, FX982_01447.
- 2-Nitropropane => Nitrite. Ethylnitronate + Oxygen + Reduced FMN <=> Acetaldehyde + Nitrite + FMN + H2O (R00025, EC 1.13.12.16). Catalysed by nitronate monooxygenase: FX982_03839.

Other genes on the map:
- FX982_04477: Nitrate transporter [K02575]
